Organism: Malus domestica
Source: MapMan bin assignment (PLAZA 5.0)

Genes assigned to this bin (2):
- MD01G1134500
- MD07G1199100

MapMan bin: Cell cycle organisation > DNA replication > initiation > GINS DNA replication fork maintenance complex > component PSF2
Identifier: 13.2.2.5.2
Parent bin: Cell cycle organisation > DNA replication > initiation > GINS DNA replication fork maintenance complex
